Chlorophyll biosynthesis (light-independent) in Crocosphaera subtropica ATCC 51142

Class: Porphyrin-containing compound metabolism. Proteins placed by automatic annotation (unreviewed entries).

Member: ferredoxin:protochlorophyllide reductase (ATP-dependent) (EC 1.3.7.7). Genes: chlL (cce_4532, B1WV90), chlN (cce_4534, B1WV92)
  chlorophyllide a + oxidized 2[4Fe-4S]-[ferredoxin] + 2 ADP + 2 phosphate = protochlorophyllide a + reduced 2[4Fe-4S]-[ferredoxin] + 2 ATP + 2 H2O [RHEA:28202]
Member: magnesium-protoporphyrin IX monomethyl ester (oxidative) cyclase (EC 1.14.13.81). Genes: acsF (cce_4412, B1WTP5), acsF (cce_2967, B1WVY2)
  Mg-protoporphyrin IX 13-monomethyl ester + 3 NADPH + 3 O2 + 2 H(+) = 3,8-divinyl protochlorophyllide a + 3 NADP(+) + 5 H2O [RHEA:33235]
